Protein modification > glycosylation > N-linked glycosylation > complex N-glycan maturation > class-I alpha-mannosidase I
Medicago truncatula, MapMan bin assignment (PLAZA 5.0)

Identifier: 18.1.1.6.3
Parent bin: Protein modification > glycosylation > N-linked glycosylation > complex N-glycan maturation

Genes assigned to this bin (2):
- Medtr4g008140
- Medtr4g127310
